MapMan bin: Amino acid metabolism > biosynthesis > aspartate family > aspartate-derived amino acids > methionine > L-homocysteine S-methyltransferase activities > methyl-tetrahydrofolate-dependent methionine synthase
Species: Ceratophyllum demersum
Database: MapMan bin assignment (PLAZA 5.0)
Identifier: 4.1.2.2.6.2.1
Parent bin: Amino acid metabolism > biosynthesis > aspartate family > aspartate-derived amino acids > methionine > L-homocysteine S-methyltransferase activities

Genes assigned to this bin (4):
- CDE07G1296
- CDE10G0262
- CDE10G0433
- CDE04G1980
